UDP-alpha-D-glucuronate biosynthesis in Cellulomonas humilata

Class: Nucleotide-sugar biosynthesis. Proteins placed by automatic annotation (unreviewed entries).

Sub-pathway: UDP-alpha-D-glucuronate from UDP-alpha-D-glucose
Step 1 of 1: UDP-glucose 6-dehydrogenase (EC 1.1.1.22). Genes: HP550_06830 (A0A7Y5ZZJ0), HP550_21065 (A0A7Y6A4S1)
  UDP-alpha-D-glucose + 2 NAD(+) + H2O = UDP-alpha-D-glucuronate + 2 NADH + 3 H(+) [RHEA:23596]
